A KEGG organism pathway
Organism: Candidatus Chlorohelix allophototropha (Prokaryotes > Bacteria > Chloroflexota > Chlorohelix)
The steps and any description are KEGG's general ones. This genome's genes are matched to them by orthology.

Genes
secD (OZ401_002916): protein translocase subunit SecD [K03072]
secF (OZ401_004695): protein translocase subunit SecF [K03074]
secE (OZ401_004001): preprotein translocase subunit SecE [K03073]
secG (OZ401_003072): preprotein translocase subunit SecG [K03075]
secY (OZ401_001421): preprotein translocase subunit SecY [K03076]
secA (OZ401_003699): preprotein translocase subunit SecA [K03070; EC 7.4.2.8]
OZ401_004922: hypothetical protein [K03070; EC 7.4.2.8]
ftsY (OZ401_001469): signal recognition particle-docking protein FtsY [K03110]
ffh (OZ401_001470): signal recognition particle protein [K03106; EC 3.6.5.4]
tatA (OZ401_001053): twin-arginine translocase TatA/TatE family subunit [K03116]
tatA (OZ401_004567): twin-arginine translocase TatA/TatE family subunit [K03116]
OZ401_004569: twin-arginine translocase TatA/TatE family subunit [K03116]
tatB (OZ401_004125): Sec-independent protein translocase protein TatB [K03117]
tatC (OZ401_004126): twin-arginine translocase subunit TatC [K03118]
hcp (OZ401_002966): type VI secretion system tube protein Hcp [K11903]

The pathway described above: Bacterial secretion system - Candidatus Chlorohelix allophototropha
KEGG pathway call03070
Class: Environmental Information Processing > Membrane transport

Gram-negative bacteria secrete a wide range of proteins whose functions include biogenesis of organelles, such as pilli and flagella, nutrient acquisition, virulence, and efflux of drugs and other toxins. Six distinct secretion systems have been shown to mediate protein export through the inner and outer membranes of Gram-negative bacteria. These pathways are highly conserved throughout the Gram-negative bacterial species. In Gram-positive bacteria, secreted proteins are commonly translocated across the single membrane by the Sec pathway or the two-arginine (Tat) pathway.
